Glyma.11G036400 targets (part 1 of 2)
Glycine max, PlantRegMap

Method: promoter motif matches that lie in conserved elements or pass the FunTFBS conservation filter

Targets with a functional binding site (FunTFBS) (972):
Glyma.01G006900, Glyma.01G008500, Glyma.01G009100, Glyma.01G009400, Glyma.01G009800, Glyma.01G011400, Glyma.01G018400, Glyma.01G018600, Glyma.01G021600, Glyma.01G037300, Glyma.01G038000, Glyma.01G044300, Glyma.01G046400, Glyma.01G053200, Glyma.01G058400, Glyma.01G072500, Glyma.01G074800, Glyma.01G075200, Glyma.01G078100, Glyma.01G088500, Glyma.01G089500, Glyma.01G090100, Glyma.01G093500, Glyma.01G093700, Glyma.01G096600,
Glyma.01G097300, Glyma.01G103200, Glyma.01G113900, Glyma.01G115600, Glyma.01G121600, Glyma.01G139800, Glyma.01G140400, Glyma.01G144200, Glyma.01G150100, Glyma.01G154300, Glyma.01G154500, Glyma.01G180400, Glyma.01G200300, Glyma.01G212300, Glyma.01G226900, Glyma.01G228000, Glyma.01G242600, Glyma.01G243100, Glyma.02G000200, Glyma.02G019700, Glyma.02G027500, Glyma.02G030100, Glyma.02G054200, Glyma.02G063400, Glyma.02G067000,
Glyma.02G073600, Glyma.02G073700, Glyma.02G075600, Glyma.02G080400, Glyma.02G083700, Glyma.02G085700, Glyma.02G089300, Glyma.02G091700, Glyma.02G102300, Glyma.02G103400, Glyma.02G115700, Glyma.02G116100, Glyma.02G125300, Glyma.02G131300, Glyma.02G133400, Glyma.02G149600, Glyma.02G152000, Glyma.02G155400, Glyma.02G159500, Glyma.02G159600, Glyma.02G160700, Glyma.02G166600, Glyma.02G172000, Glyma.02G172700, Glyma.02G179000,
Glyma.02G180300, Glyma.02G198900, Glyma.02G203000, Glyma.02G215300, Glyma.02G215500, Glyma.02G223400, Glyma.02G225100, Glyma.02G230100, Glyma.02G233600, Glyma.02G250200, Glyma.02G273600, Glyma.02G279400, Glyma.02G300700, Glyma.02G302000, Glyma.02G310700, Glyma.03G003800, Glyma.03G004700, Glyma.03G010400, Glyma.03G020700, Glyma.03G028900, Glyma.03G034500, Glyma.03G036000, Glyma.03G037400, Glyma.03G055200, Glyma.03G055600,
Glyma.03G060700, Glyma.03G080400, Glyma.03G083600, Glyma.03G087300, Glyma.03G097000, Glyma.03G103000, Glyma.03G108200, Glyma.03G114500, Glyma.03G124000, Glyma.03G128800, Glyma.03G132500, Glyma.03G136200, Glyma.03G141300, Glyma.03G146900, Glyma.03G148500, Glyma.03G159800, Glyma.03G185100, Glyma.03G187600, Glyma.03G201800, Glyma.03G218500, Glyma.03G222900, Glyma.03G227100, Glyma.03G229000, Glyma.03G232500, Glyma.03G233300,
Glyma.03G237400, Glyma.03G238300, Glyma.03G238900, Glyma.03G242800, Glyma.03G245900, Glyma.03G247700, Glyma.03G250100, Glyma.03G258200, Glyma.03G260500, Glyma.03G260900, Glyma.04G015400, Glyma.04G022700, Glyma.04G022800, Glyma.04G026800, Glyma.04G030800, Glyma.04G034800, Glyma.04G044900, Glyma.04G046100, Glyma.04G054800, Glyma.04G063200, Glyma.04G074700, Glyma.04G078500, Glyma.04G079100, Glyma.04G080100, Glyma.04G085500,
Glyma.04G094600, Glyma.04G095700, Glyma.04G096500, Glyma.04G098200, Glyma.04G114300, Glyma.04G114900, Glyma.04G121100, Glyma.04G121900, Glyma.04G125000, Glyma.04G135600, Glyma.04G137400, Glyma.04G142900, Glyma.04G143000, Glyma.04G158000, Glyma.04G166000, Glyma.04G169100, Glyma.04G170900, Glyma.04G184400, Glyma.04G195500, Glyma.04G196900, Glyma.04G200600, Glyma.04G202000, Glyma.04G206600, Glyma.04G210700, Glyma.04G211900,
Glyma.04G215300, Glyma.04G217400, Glyma.04G231300, Glyma.04G244600, Glyma.04G252700, Glyma.05G000400, Glyma.05G001000, Glyma.05G007400, Glyma.05G009700, Glyma.05G029900, Glyma.05G036400, Glyma.05G041300, Glyma.05G046800, Glyma.05G050900, Glyma.05G056400, Glyma.05G068300, Glyma.05G069800, Glyma.05G072600, Glyma.05G072700, Glyma.05G080100, Glyma.05G081200, Glyma.05G086100, Glyma.05G086900, Glyma.05G095900, Glyma.05G100300,
Glyma.05G102000, Glyma.05G105800, Glyma.05G107900, Glyma.05G108000, Glyma.05G114400, Glyma.05G116100, Glyma.05G121100, Glyma.05G122500, Glyma.05G129900, Glyma.05G131600, Glyma.05G132800, Glyma.05G134900, Glyma.05G143700, Glyma.05G143900, Glyma.05G156700, Glyma.05G160000, Glyma.05G167000, Glyma.05G169500, Glyma.05G178600, Glyma.05G186800, Glyma.05G189200, Glyma.05G190100, Glyma.05G191500, Glyma.05G194200, Glyma.05G196700,
Glyma.05G198600, Glyma.05G202000, Glyma.05G218000, Glyma.05G235100, Glyma.05G246100, Glyma.05G247000, Glyma.05G248500, Glyma.06G012300, Glyma.06G014100, Glyma.06G017000, Glyma.06G019300, Glyma.06G026900, Glyma.06G028500, Glyma.06G030200, Glyma.06G035100, Glyma.06G036100, Glyma.06G037600, Glyma.06G043800, Glyma.06G045400, Glyma.06G054900, Glyma.06G057800, Glyma.06G067100, Glyma.06G081000, Glyma.06G086100, Glyma.06G087100,
Glyma.06G089000, Glyma.06G104900, Glyma.06G107200, Glyma.06G109800, Glyma.06G118100, Glyma.06G118900, Glyma.06G122900, Glyma.06G127900, Glyma.06G135700, Glyma.06G143500, Glyma.06G148400, Glyma.06G150600, Glyma.06G151000, Glyma.06G162500, Glyma.06G163600, Glyma.06G165200, Glyma.06G166600, Glyma.06G180900, Glyma.06G189500, Glyma.06G189700, Glyma.06G226300, Glyma.06G230700, Glyma.06G246000, Glyma.06G248100, Glyma.06G251200,
Glyma.06G254200, Glyma.06G269700, Glyma.06G284800, Glyma.06G285600, Glyma.06G293500, Glyma.06G305900, Glyma.06G308200, Glyma.06G309800, Glyma.06G311100, Glyma.06G318000, Glyma.06G321400, Glyma.07G020300, Glyma.07G022200, Glyma.07G025000, Glyma.07G029300, Glyma.07G036800, Glyma.07G038000, Glyma.07G040000, Glyma.07G042200, Glyma.07G052300, Glyma.07G058100, Glyma.07G058200, Glyma.07G058400, Glyma.07G067600, Glyma.07G071700,
Glyma.07G082600, Glyma.07G086100, Glyma.07G087700, Glyma.07G090100, Glyma.07G091000, Glyma.07G092400, Glyma.07G095400, Glyma.07G096600, Glyma.07G105900, Glyma.07G108700, Glyma.07G128400, Glyma.07G133800, Glyma.07G138700, Glyma.07G140900, Glyma.07G144900, Glyma.07G150100, Glyma.07G159000, Glyma.07G163900, Glyma.07G165600, Glyma.07G177200, Glyma.07G191900, Glyma.07G206900, Glyma.07G208400, Glyma.07G210000, Glyma.07G211600,
Glyma.07G215400, Glyma.07G217400, Glyma.07G217500, Glyma.07G217800, Glyma.07G219100, Glyma.07G224000, Glyma.07G224300, Glyma.07G227300, Glyma.07G230800, Glyma.07G231700, Glyma.07G263300, Glyma.07G264000, Glyma.07G271300, Glyma.07G272900, Glyma.08G001600, Glyma.08G009900, Glyma.08G017700, Glyma.08G018400, Glyma.08G025200, Glyma.08G034300, Glyma.08G040600, Glyma.08G045600, Glyma.08G053800, Glyma.08G058800, Glyma.08G064700,
Glyma.08G077000, Glyma.08G084300, Glyma.08G084600, Glyma.08G087300, Glyma.08G103200, Glyma.08G136900, Glyma.08G143700, Glyma.08G150300, Glyma.08G152400, Glyma.08G165600, Glyma.08G171200, Glyma.08G187400, Glyma.08G199100, Glyma.08G199200, Glyma.08G202100, Glyma.08G213600, Glyma.08G215700, Glyma.08G215800, Glyma.08G215900, Glyma.08G233800, Glyma.08G244400, Glyma.08G258600, Glyma.08G271200, Glyma.08G271300, Glyma.08G275400,
Glyma.08G276500, Glyma.08G276800, Glyma.08G283900, Glyma.08G286600, Glyma.08G287200, Glyma.08G298800, Glyma.08G311100, Glyma.08G313500, Glyma.08G317300, Glyma.08G317600, Glyma.08G318500, Glyma.08G319600, Glyma.08G322100, Glyma.08G329300, Glyma.08G335400, Glyma.08G337600, Glyma.08G341600, Glyma.08G354000, Glyma.08G355700, Glyma.08G357800, Glyma.08G359700, Glyma.09G000500, Glyma.09G003900, Glyma.09G004600, Glyma.09G007900,
Glyma.09G009200, Glyma.09G009500, Glyma.09G016700, Glyma.09G029500, Glyma.09G041500, Glyma.09G044800, Glyma.09G048000, Glyma.09G055700, Glyma.09G063900, Glyma.09G073000, Glyma.09G075000, Glyma.09G080500, Glyma.09G084000, Glyma.09G084700, Glyma.09G094800, Glyma.09G095400, Glyma.09G097700, Glyma.09G104100, Glyma.09G106000, Glyma.09G108600, Glyma.09G109500, Glyma.09G110400, Glyma.09G110800, Glyma.09G114200, Glyma.09G119800,
Glyma.09G130400, Glyma.09G131400, Glyma.09G134000, Glyma.09G137500, Glyma.09G139500, Glyma.09G142100, Glyma.09G143400, Glyma.09G156400, Glyma.09G157200, Glyma.09G166700, Glyma.09G167300, Glyma.09G169600, Glyma.09G177500, Glyma.09G204200, Glyma.09G231000, Glyma.09G231400, Glyma.09G233600, Glyma.09G234400, Glyma.09G245300, Glyma.09G268200, Glyma.09G279500, Glyma.09G284300, Glyma.09G284500, Glyma.10G002100, Glyma.10G014200,
Glyma.10G015400, Glyma.10G020400, Glyma.10G024300, Glyma.10G039400, Glyma.10G044300, Glyma.10G062500, Glyma.10G063200, Glyma.10G064000, Glyma.10G067700, Glyma.10G068600, Glyma.10G078900, Glyma.10G080800, Glyma.10G081000, Glyma.10G081500, Glyma.10G090400, Glyma.10G096300, Glyma.10G101800, Glyma.10G112600, Glyma.10G113200, Glyma.10G119200, Glyma.10G123200, Glyma.10G124500, Glyma.10G126400, Glyma.10G128200, Glyma.10G129900,
Glyma.10G133400, Glyma.10G136800, Glyma.10G143600, Glyma.10G155000, Glyma.10G163100, Glyma.10G165900, Glyma.10G166200, Glyma.10G178900, Glyma.10G205400, Glyma.10G207000, Glyma.10G213600, Glyma.10G214400, Glyma.10G218300, Glyma.10G225100, Glyma.10G227800, Glyma.10G240200, Glyma.10G242300, Glyma.10G246400, Glyma.10G269700, Glyma.10G284600, Glyma.10G286100, Glyma.10G288500, Glyma.10G297600, Glyma.11G001700, Glyma.11G007300,
Glyma.11G007800, Glyma.11G012600, Glyma.11G015900, Glyma.11G034400, Glyma.11G045200, Glyma.11G045900, Glyma.11G047900, Glyma.11G048800, Glyma.11G052600, Glyma.11G059500, Glyma.11G067300, Glyma.11G070500, Glyma.11G072500, Glyma.11G073300, Glyma.11G075700, Glyma.11G076100, Glyma.11G097300, Glyma.11G098900, Glyma.11G102900, Glyma.11G104100, Glyma.11G105100, Glyma.11G110500, Glyma.11G118800, Glyma.11G120900, Glyma.11G122000,
Glyma.11G128300, Glyma.11G133000, Glyma.11G140100, Glyma.11G142400, Glyma.11G146900, Glyma.11G154900, Glyma.11G158400, Glyma.11G165000, Glyma.11G168600, Glyma.11G171000, Glyma.11G171200, Glyma.11G174000, Glyma.11G182200, Glyma.11G184400, Glyma.11G184600, Glyma.11G199800, Glyma.11G200000, Glyma.11G201900, Glyma.11G209200, Glyma.11G214800, Glyma.11G216400, Glyma.11G222600, Glyma.11G224300, Glyma.11G224800, Glyma.11G228200,
Glyma.11G229700, Glyma.11G232000, Glyma.11G244500, Glyma.11G248500, Glyma.11G255100, Glyma.11G256900, Glyma.12G003200, Glyma.12G003500, Glyma.12G005200, Glyma.12G015600, Glyma.12G018800, Glyma.12G023300, Glyma.12G025900, Glyma.12G027800, Glyma.12G027900, Glyma.12G054900, Glyma.12G060400, Glyma.12G063700, Glyma.12G088100, Glyma.12G091700, Glyma.12G098700, Glyma.12G108700, Glyma.12G112700, Glyma.12G114500, Glyma.12G116000,
Glyma.12G117500, Glyma.12G123300, Glyma.12G134700, Glyma.12G135500, Glyma.12G139600, Glyma.12G141800, Glyma.12G144700, Glyma.12G144900, Glyma.12G147200, Glyma.12G153300, Glyma.12G156500, Glyma.12G160200, Glyma.12G165500, Glyma.12G182900, Glyma.12G186000, Glyma.12G196800, Glyma.12G207000, Glyma.12G210000, Glyma.12G214500, Glyma.12G214800, Glyma.12G220100, Glyma.12G221300, Glyma.12G222500, Glyma.12G238600, Glyma.12G239300,
Glyma.13G002400, Glyma.13G005400, Glyma.13G017300, Glyma.13G021900, Glyma.13G022100, Glyma.13G024300, Glyma.13G038700, Glyma.13G051300, Glyma.13G064600, Glyma.13G068400, Glyma.13G076600, Glyma.13G083400, Glyma.13G090900, Glyma.13G092200, Glyma.13G150400, Glyma.13G155000, Glyma.13G163500, Glyma.13G167500, Glyma.13G201300, Glyma.13G204200, Glyma.13G209500, Glyma.13G209900, Glyma.13G219100, Glyma.13G233200, Glyma.13G236500,
Glyma.13G236600, Glyma.13G239300, Glyma.13G240700, Glyma.13G246700, Glyma.13G253000, Glyma.13G254400, Glyma.13G258600, Glyma.13G277300, Glyma.13G284500, Glyma.13G285000, Glyma.13G288300, Glyma.13G291300, Glyma.13G318800, Glyma.13G329200, Glyma.13G329300, Glyma.13G331800, Glyma.13G335700, Glyma.13G352000, Glyma.13G354500, Glyma.13G364500, Glyma.13G368800, Glyma.14G003300, Glyma.14G009200, Glyma.14G012200, Glyma.14G025000,
Glyma.14G032100, Glyma.14G066400, Glyma.14G080600, Glyma.14G090600, Glyma.14G102600, Glyma.14G104500, Glyma.14G107600, Glyma.14G108200, Glyma.14G121800, Glyma.14G131900, Glyma.14G135600, Glyma.14G138500, Glyma.14G138900, Glyma.14G142600, Glyma.14G144500, Glyma.14G155000, Glyma.14G156100, Glyma.14G156200, Glyma.14G159700, Glyma.14G167100, Glyma.14G169900, Glyma.14G170500, Glyma.14G185200, Glyma.14G216400, Glyma.14G223800,
Glyma.14G223900, Glyma.15G000300, Glyma.15G003100, Glyma.15G005100, Glyma.15G005200, Glyma.15G012000, Glyma.15G023600, Glyma.15G024800, Glyma.15G035900, Glyma.15G036500, Glyma.15G041000, Glyma.15G046200, Glyma.15G059300, Glyma.15G059400, Glyma.15G066900, Glyma.15G077000, Glyma.15G080300, Glyma.15G087100, Glyma.15G093100, Glyma.15G095800, Glyma.15G101200, Glyma.15G105200, Glyma.15G108600, Glyma.15G110700, Glyma.15G112300,
Glyma.15G114700, Glyma.15G145500, Glyma.15G156900, Glyma.15G164000, Glyma.15G166600, Glyma.15G170300, Glyma.15G180400, Glyma.15G189600, Glyma.15G192200, Glyma.15G194800, Glyma.15G205800, Glyma.15G209400, Glyma.15G209900, Glyma.15G211000, Glyma.15G211100, Glyma.15G211900, Glyma.15G226000, Glyma.15G228700, Glyma.15G229300, Glyma.15G234500, Glyma.15G237700, Glyma.15G241800, Glyma.15G243300, Glyma.15G244700, Glyma.15G252700,
Glyma.15G255500, Glyma.15G256800, Glyma.15G258000, Glyma.15G259300, Glyma.15G265100, Glyma.15G271800, Glyma.15G274800, Glyma.15G276800, Glyma.15G277400, Glyma.16G001000, Glyma.16G003000, Glyma.16G006800, Glyma.16G017700, Glyma.16G018000, Glyma.16G018400, Glyma.16G021200, Glyma.16G025200, Glyma.16G027200, Glyma.16G035100, Glyma.16G041400, Glyma.16G042700, Glyma.16G050300, Glyma.16G051400, Glyma.16G055400, Glyma.16G057800,
Glyma.16G067100, Glyma.16G067600, Glyma.16G072100, Glyma.16G084800, Glyma.16G097100, Glyma.16G097500, Glyma.16G101200, Glyma.16G106600, Glyma.16G108800, Glyma.16G112300, Glyma.16G114300, Glyma.16G116800, Glyma.16G120200, Glyma.16G125600, Glyma.16G143300, Glyma.16G144700, Glyma.16G162500, Glyma.16G164000, Glyma.16G164800, Glyma.16G166300, Glyma.16G186900, Glyma.16G195900, Glyma.16G205100, Glyma.16G207100, Glyma.16G215700,
Glyma.16G220000, Glyma.17G008400, Glyma.17G009700, Glyma.17G015400, Glyma.17G037200, Glyma.17G046500, Glyma.17G059300, Glyma.17G065300, Glyma.17G070400, Glyma.17G077600, Glyma.17G079300, Glyma.17G083100, Glyma.17G087300, Glyma.17G091300, Glyma.17G105200, Glyma.17G107900, Glyma.17G117600, Glyma.17G120800, Glyma.17G135800, Glyma.17G143700, Glyma.17G150300, Glyma.17G151300, Glyma.17G152700, Glyma.17G156200, Glyma.17G157100,
Glyma.17G158900, Glyma.17G159400, Glyma.17G182600, Glyma.17G185800, Glyma.17G186700, Glyma.17G187800, Glyma.17G194900, Glyma.17G198900, Glyma.17G203400, Glyma.17G215100, Glyma.17G244100, Glyma.17G244800, Glyma.17G246100, Glyma.17G255800, Glyma.17G261500, Glyma.18G001600, Glyma.18G003300, Glyma.18G007000, Glyma.18G007100, Glyma.18G015500, Glyma.18G017300, Glyma.18G019500, Glyma.18G038500, Glyma.18G061900, Glyma.18G062600,
Glyma.18G069700, Glyma.18G070400, Glyma.18G072700, Glyma.18G085900, Glyma.18G096800, Glyma.18G103200, Glyma.18G104200, Glyma.18G104500, Glyma.18G108500, Glyma.18G111600, Glyma.18G115400, Glyma.18G133000, Glyma.18G136700, Glyma.18G137900, Glyma.18G146200, Glyma.18G156000, Glyma.18G157300, Glyma.18G159300, Glyma.18G165100, Glyma.18G176400, Glyma.18G181000, Glyma.18G185600, Glyma.18G186900, Glyma.18G187000, Glyma.18G190200,
Glyma.18G190400, Glyma.18G198100, Glyma.18G198200, Glyma.18G202100, Glyma.18G210200, Glyma.18G214200, Glyma.18G216400, Glyma.18G230300, Glyma.18G236400, Glyma.18G240200, Glyma.18G250000, Glyma.18G285000, Glyma.18G288000, Glyma.18G299600, Glyma.19G002000, Glyma.19G004200, Glyma.19G005000, Glyma.19G007900, Glyma.19G008900, Glyma.19G013600, Glyma.19G018000, Glyma.19G039200, Glyma.19G041200, Glyma.19G045600, Glyma.19G050700,
Glyma.19G056800, Glyma.19G057600, Glyma.19G062900, Glyma.19G067200, Glyma.19G071300, Glyma.19G076400, Glyma.19G086600, Glyma.19G094100, Glyma.19G094200, Glyma.19G095100, Glyma.19G097000, Glyma.19G101800, Glyma.19G102100, Glyma.19G103000, Glyma.19G103700, Glyma.19G103900, Glyma.19G104200, Glyma.19G107700, Glyma.19G108300, Glyma.19G110900, Glyma.19G120100, Glyma.19G122700, Glyma.19G127400, Glyma.19G130900, Glyma.19G131200,
Glyma.19G136600, Glyma.19G142000, Glyma.19G161800, Glyma.19G178300, Glyma.19G185600, Glyma.19G198100, Glyma.19G205500, Glyma.19G220000, Glyma.19G221700, Glyma.19G221900, Glyma.19G232500, Glyma.19G251900, Glyma.19G259800, Glyma.19G260300, Glyma.20G006600, Glyma.20G006800, Glyma.20G013900, Glyma.20G014100, Glyma.20G016400, Glyma.20G026200, Glyma.20G028100, Glyma.20G039900, Glyma.20G042800, Glyma.20G048400, Glyma.20G049900,
Glyma.20G055900, Glyma.20G057200, Glyma.20G060500, Glyma.20G064800, Glyma.20G072800, Glyma.20G079400, Glyma.20G079700, Glyma.20G083500, Glyma.20G088200, Glyma.20G089700, Glyma.20G094400, Glyma.20G101400, Glyma.20G103100, Glyma.20G117100, Glyma.20G119500, Glyma.20G122100, Glyma.20G123200, Glyma.20G124400, Glyma.20G125800, Glyma.20G137100, Glyma.20G140400, Glyma.20G151800, Glyma.20G159500, Glyma.20G162000, Glyma.20G162400,
Glyma.20G163500, Glyma.20G166200, Glyma.20G176600, Glyma.20G185000, Glyma.20G188200, Glyma.20G189000, Glyma.20G190200, Glyma.20G200500, Glyma.20G200800, Glyma.20G203200, Glyma.20G206600, Glyma.20G210000, Glyma.20G212600, Glyma.20G214300, Glyma.20G215800, Glyma.20G223000, Glyma.20G239600, Glyma.20G239700, Glyma.U017800, Glyma.U021700, Glyma.U021800, Glyma.U035800

Targets with a motif in a conserved element (1303):
Glyma.07G011100 Glyma.14G128500 Glyma.10G188000 Glyma.12G203100 Glyma.01G042900 Glyma.20G020700 Glyma.07G074800 Glyma.08G264400 Glyma.02G218900 Glyma.12G209100 Glyma.06G249900 Glyma.01G005000 Glyma.09G108900 Glyma.10G011400 Glyma.20G014500 Glyma.06G150700 Glyma.04G254400 Glyma.12G215100 Glyma.02G045000 Glyma.03G245000 Glyma.18G003200 Glyma.02G212300 Glyma.16G209500 Glyma.19G257200 Glyma.07G029200
Glyma.15G189000 Glyma.08G268600 Glyma.08G060800 Glyma.10G018300 Glyma.20G076400 Glyma.02G241100 Glyma.10G066000 Glyma.16G215800 Glyma.18G037000 Glyma.10G160000 Glyma.13G258700 Glyma.14G066600 Glyma.15G014800 Glyma.02G069100 Glyma.01G214900 Glyma.09G020800 Glyma.06G094800 Glyma.08G306300 Glyma.13G011400 Glyma.10G082000 Glyma.15G016700 Glyma.13G016100 Glyma.04G052900 Glyma.19G260900 Glyma.13G126500
Glyma.20G225700 Glyma.01G209300 Glyma.10G013700 Glyma.06G002800 Glyma.19G145400 Glyma.11G246800 Glyma.02G051800 Glyma.02G219300 Glyma.14G156400 Glyma.03G057200 Glyma.15G139100 Glyma.08G004000 Glyma.02G019300 Glyma.12G038300 Glyma.03G089800 Glyma.13G277700 Glyma.12G207100 Glyma.09G144600 Glyma.15G102800 Glyma.03G063100 Glyma.13G283300 Glyma.07G172100 Glyma.12G190900 Glyma.17G240400 Glyma.11G016200
Glyma.19G018200 Glyma.10G285700 Glyma.06G023400 Glyma.02G174600 Glyma.14G039000 Glyma.08G014500 Glyma.04G190600 Glyma.02G272900 Glyma.12G071900 Glyma.20G097300 Glyma.11G208700 Glyma.06G042400 Glyma.19G015500 Glyma.06G298300 Glyma.13G209100 Glyma.07G173200 Glyma.12G196700 Glyma.15G094900 Glyma.13G210900 Glyma.03G156500 Glyma.11G065200 Glyma.18G029200 Glyma.09G138100 Glyma.17G106000 Glyma.09G034400
Glyma.13G361100 Glyma.02G057600 Glyma.02G305000 Glyma.04G045200 Glyma.05G021300 Glyma.03G134500 Glyma.10G111200 Glyma.14G136300 Glyma.05G096600 Glyma.06G069900 Glyma.09G113700 Glyma.03G195800 Glyma.03G262400 Glyma.16G086300 Glyma.15G077400 Glyma.03G059300 Glyma.06G099400 Glyma.03G142800 Glyma.10G144400 Glyma.12G129700 Glyma.05G016700 Glyma.10G069300 Glyma.02G213800 Glyma.14G096200 Glyma.08G117700
Glyma.14G067700 Glyma.17G161700 Glyma.01G057900 Glyma.20G203500 Glyma.16G146200 Glyma.11G012500 Glyma.15G225900 Glyma.08G321000 Glyma.03G109700 Glyma.03G220500 Glyma.07G081200 Glyma.11G178400 Glyma.02G196900 Glyma.13G021100 Glyma.11G019500 Glyma.03G190400 Glyma.06G005900 Glyma.04G221900 Glyma.08G309500 Glyma.09G225500 Glyma.10G254700 Glyma.16G219200 Glyma.06G270000 Glyma.11G109900 Glyma.02G205800
